Pathway: Valine, leucine and isoleucine biosynthesis - Flavobacterium keumense
KEGG pathway fke00290
Organism: Flavobacterium keumense (Prokaryotes > Bacteria > Bacteroidota > Flavobacterium)
The steps and any description are KEGG's general ones. This genome's genes are matched to them by orthology.
Only part of this genome's gene assignments is listed here.
Class: Metabolism > Amino acid metabolism

[Valine/isoleucine biosynthesis, pyruvate => valine / 2-oxobutanoate => isoleucine (module M00019, complete in this genome)]
(1) Pyruvate => (S)-2-Acetolactate. (S)-2-Acetolactate + CO2 <=> 2 Pyruvate (R00226, EC 2.2.1.6). Catalysed by acetolactate synthase I/II/III large subunit: ilvB (MG292_08525); acetolactate synthase I/III small subunit: ilvN (MG292_08530).
(2) (S)-2-Acetolactate <=> 3-Hydroxy-3-methyl-2-oxobutanoic acid (R05071, EC 1.1.1.86). Catalysed by ketol-acid reductoisomerase: ilvC (MG292_08535).
(3) 3-Hydroxy-3-methyl-2-oxobutanoic acid <=> (R)-2,3-Dihydroxy-3-methylbutanoate. (R)-2,3-Dihydroxy-3-methylbutanoate + NADP+ <=> 3-Hydroxy-3-methyl-2-oxobutanoic acid + NADPH + H+ (R04440, EC 1.1.1.86). Catalysed by ketol-acid reductoisomerase: ilvC.
* Alternative to steps 2-3: (S)-2-Acetolactate => (R)-2,3-Dihydroxy-3-methylbutanoate. (R)-2,3-Dihydroxy-3-methylbutanoate + NADP+ <=> (S)-2-Acetolactate + NADPH + H+ (R04439, EC 1.1.1.86). Catalysed by ketol-acid reductoisomerase: ilvC.
(4) (R)-2,3-Dihydroxy-3-methylbutanoate => 3-Methyl-2-oxobutanoic acid. (R)-2,3-Dihydroxy-3-methylbutanoate <=> 3-Methyl-2-oxobutanoic acid + H2O (R04441, EC 4.2.1.9). Catalysed by dihydroxy-acid dehydratase: ilvD (MG292_08520).
(5) 3-Methyl-2-oxobutanoic acid => L-Valine. L-Valine + 2-Oxoglutarate <=> 3-Methyl-2-oxobutanoic acid + L-Glutamate (R01214, EC 2.6.1.42). Catalysed by branched-chain amino acid aminotransferase: MG292_10290, MG292_10710.
(6) New starting compound: 2-Oxobutanoate => (S)-2-Aceto-2-hydroxybutanoate. Pyruvate + 2-Oxobutanoate <=> (S)-2-Aceto-2-hydroxybutanoate + CO2 (R08648, EC 2.2.1.6). Catalysed by acetolactate synthase I/II/III large subunit: ilvB; acetolactate synthase I/III small subunit: ilvN.
(7) (S)-2-Aceto-2-hydroxybutanoate <=> (R)-3-Hydroxy-3-methyl-2-oxopentanoate (R05069, EC 1.1.1.86). Catalysed by ketol-acid reductoisomerase: ilvC.
(8) (R)-3-Hydroxy-3-methyl-2-oxopentanoate <=> (R)-2,3-Dihydroxy-3-methylpentanoate. (R)-2,3-Dihydroxy-3-methylpentanoate + NADP+ <=> (R)-3-Hydroxy-3-methyl-2-oxopentanoate + NADPH + H+ (R05068, EC 1.1.1.86). Catalysed by ketol-acid reductoisomerase: ilvC.
(9) (R)-2,3-Dihydroxy-3-methylpentanoate => (S)-3-Methyl-2-oxopentanoic acid. (R)-2,3-Dihydroxy-3-methylpentanoate <=> (S)-3-Methyl-2-oxopentanoic acid + H2O (R05070, EC 4.2.1.9). Catalysed by dihydroxy-acid dehydratase: ilvD.
(10) (S)-3-Methyl-2-oxopentanoic acid => L-Isoleucine. L-Isoleucine + 2-Oxoglutarate <=> (S)-3-Methyl-2-oxopentanoic acid + L-Glutamate (R02199, EC 2.6.1.42). Catalysed by branched-chain amino acid aminotransferase: MG292_10290, MG292_10710.

[Isoleucine biosynthesis, pyruvate => 2-oxobutanoate (module M00535, complete in this genome)]
(1) Pyruvate => (R)-2-Methylmalate. Acetyl-CoA + Pyruvate + H2O <=> (R)-2-Methylmalate + CoA (R07399, EC 2.3.3.21). Catalysed by (R)-citramalate synthase: MG292_04380.
(2) (R)-2-Methylmalate => 2-Methylmaleate. (R)-2-Methylmalate <=> 2-Methylmaleate + H2O (R03896, EC 4.2.1.35). Catalysed by 3-isopropylmalate/(R)-2-methylmalate dehydratase large subunit: leuC (MG292_04390); 3-isopropylmalate/(R)-2-methylmalate dehydratase small subunit: leuD (MG292_04385).
(3) 2-Methylmaleate => D-erythro-3-Methylmalate. 2-Methylmaleate + H2O <=> D-erythro-3-Methylmalate (R03898, EC 4.2.1.35). Catalysed by 3-isopropylmalate/(R)-2-methylmalate dehydratase large subunit: leuC; 3-isopropylmalate/(R)-2-methylmalate dehydratase small subunit: leuD.
(4) D-erythro-3-Methylmalate => 2-Oxobutanoate. 2-Oxobutanoate + CO2 + NADH + H+ <=> D-erythro-3-Methylmalate + NAD+ (R00994, EC 1.1.1.85). Catalysed by 3-isopropylmalate dehydrogenase: leuB (MG292_04375), leuB (MG292_08515).

[Leucine biosynthesis, 2-oxoisovalerate => 2-oxoisocaproate (module M00432, complete in this genome)]
(1) 3-Methyl-2-oxobutanoic acid + Acetyl-CoA => alpha-Isopropylmalate. alpha-Isopropylmalate + CoA <=> Acetyl-CoA + 3-Methyl-2-oxobutanoic acid + H2O (R01213, EC 2.3.3.13). Catalysed by 2-isopropylmalate synthase: MG292_08510.
(2) alpha-Isopropylmalate <=> (2R,3S)-3-Isopropylmalate. alpha-Isopropylmalate <=> 2-Isopropylmaleate + H2O (R03968, EC 4.2.1.33). Catalysed by 3-isopropylmalate/(R)-2-methylmalate dehydratase large subunit: leuC; 3-isopropylmalate/(R)-2-methylmalate dehydratase small subunit: leuD. Then: (2R,3S)-3-Isopropylmalate <=> 2-Isopropylmaleate + H2O (R04001, EC 4.2.1.33). Catalysed by 3-isopropylmalate/(R)-2-methylmalate dehydratase large subunit: leuC; 3-isopropylmalate/(R)-2-methylmalate dehydratase small subunit: leuD.
(3) (2R,3S)-3-Isopropylmalate => 4-Methyl-2-oxopentanoate. (2R,3S)-3-Isopropylmalate + NAD+ <=> (2S)-2-Isopropyl-3-oxosuccinate + NADH + H+ (R04426, EC 1.1.1.85). Catalysed by 3-isopropylmalate dehydrogenase: leuB. Then: 4-Methyl-2-oxopentanoate + CO2 <=> (2S)-2-Isopropyl-3-oxosuccinate (R01652). Non-enzymatic.

[Further reactions]
* L-Threonine => 2-Oxobutanoate. L-Threonine <=> 2-Oxobutanoate + Ammonia (R00996, EC 4.3.1.19). Catalysed by threonine dehydratase: ilvA (MG292_00320).
* L-Leucine <=> 4-Methyl-2-oxopentanoate. L-Leucine + 2-Oxoglutarate <=> 4-Methyl-2-oxopentanoate + L-Glutamate (R01090, EC 2.6.1.42). Catalysed by branched-chain amino acid aminotransferase: MG292_10290, MG292_10710.

[Modules complete in this genome]
* Valine/isoleucine biosynthesis, pyruvate => valine / 2-oxobutanoate => isoleucine (M00019)
* Isoleucine biosynthesis, pyruvate => 2-oxobutanoate (M00535)
* Isoleucine biosynthesis, threonine => 2-oxobutanoate => isoleucine (M00570)
* Leucine biosynthesis, 2-oxoisovalerate => 2-oxoisocaproate (M00432)
